Lipid IV(A) biosynthesis in Pedobacter psychrodurus

Class: Glycolipid biosynthesis. Proteins placed by automatic annotation (unreviewed entries).

Sub-pathway: lipid IV(A) from (3R)-3-hydroxytetradecanoyl-[acyl-carrier-protein] and UDP-N-acetyl-alpha-D-glucosamine
Step 2 of 6: UDP-3-O-acyl-N-acetylglucosamine deacetylase (EC 3.5.1.108); 3-hydroxyacyl-[acyl-carrier-protein] dehydratase (EC 4.2.1.59). Genes: fabZ (EZ456_06835, A0A4R0PXJ7)
  a UDP-3-O-[(3R)-3-hydroxyacyl]-N-acetyl-alpha-D-glucosamine + H2O = a UDP-3-O-[(3R)-3-hydroxyacyl]-alpha-D-glucosamine + acetate [RHEA:67816]
  a (3R)-hydroxyacyl-[ACP] = a (2E)-enoyl-[ACP] + H2O [RHEA:13097]
Step 6 of 6: tetraacyldisaccharide 4'-kinase (EC 2.7.1.130). Genes: lpxK (EZ456_24145, A0A4R0PFZ0)
  a lipid A disaccharide + ATP = a lipid IVA + ADP + H(+) [RHEA:67840]
